Organism: Solanum lycopersicum
Source: MapMan bin assignment (MapMan store resource 539)

Genes assigned to this bin (1):
- Solyc03g120080

MapMan bin: Protein biosynthesis > ribosome biogenesis > small ribosomal subunit (SSU) > SSU processome > pre-40S ribosomal subunit nuclear assembly > UtpB module > assembly factor (PWP2/UTP1)
Identifier: 17.1.3.2.1.3.5
Parent bin: Protein biosynthesis > ribosome biogenesis > small ribosomal subunit (SSU) > SSU processome > pre-40S ribosomal subunit nuclear assembly > UtpB module
